EMBL GEMs Neorhizobium galegae bv orientalis str HAMBI 540: genome-scale metabolic model of Neorhizobium galegae bv orientalis str HAMBI 540
Built automatically with CarveMe from the RefSeq genome (Machado et al. 2018, PMID 30192979).

The model has 1861 reactions, 1307 metabolites and 1126 genes. Metabolites by compartment: cytosol 899, periplasm 219, extracellular space 189.
The model file names no subsystems; reactions are grouped by the subsystem or pathway that their identifiers have in BiGG, VMH, KEGG or MetaCyc, so a group may be only a fragment of its pathway.

Subsystems (reactions, genes):
- Exchange and demand reactions: 191, 0
- Transport, Inner Membrane: 142, 147
- Cofactor and Prosthetic Group Biosynthesis: 127, 118
- Alternate Carbon Metabolism: 124, 124
- Cell Envelope Biosynthesis: 124, 57
- Glycerophospholipid metabolism: 120, 21
- Nucleotide Salvage Pathway: 101, 74
- Transport, Outer Membrane Porin: 89, 4
- Transport: 76, 117
- Membrane Lipid Metabolism: 58, 37
- Inorganic Ion Transport and Metabolism: 43, 39
- Arginine and proline metabolism: 36, 36
- Murein Recycling: 29, 25
- Transport, Outer Membrane: 27, 4
- Transport, extracellular: 27, 21
- Purine and Pyrimidine Biosynthesis: 22, 23
- Oxidative Phosphorylation: 20, 31
- Glycolysis / Gluconeogenesis: 19, 28
- Valine, leucine, and isoleucine metabolism: 18, 21
- Tyrosine, Tryptophan, and Phenylalanine Metabolism: 18, 27
- Reactions with no subsystem: 17, 17
- Lysine metabolism: 16, 12
- Methionine Metabolism: 16, 18
- Histidine metabolism: 16, 19
- Lipopolysaccharide Biosynthesis / Recycling: 15, 10
- Aromatic Compounds Degradation, B Ketoadipate pathway: 14, 12
- Folate Metabolism: 14, 13
- PHAs Metabolism: 14, 1
- Amino acids and related molecules: 13, 10
- Threonine and Lysine Metabolism: 13, 23
- Murein Biosynthesis: 12, 9
- Pentose phosphate pathway: 12, 14
- Cysteine Metabolism: 11, 22
- Carbohydrates and related molecules: 11, 8
- Citric Acid Cycle: 10, 10
- Glycine and Serine Metabolism: 9, 12
- Alanine and Aspartate Metabolism: 8, 13
- 4 hydroxyphenylacetate catabolism: 7, 6
- Aromatic Compound degradation: 7, 5
- Vitamins and Cofactor Biosynthesis: 7, 5
- Pyruvate metabolism: 7, 8
- Nitrogen metabolism: 7, 13
- Valine, leucine and isoleucine degradation: 7, 7
- Phosphate and sulfur: 7, 1
- Tyrosine metabolism: 6, 4
- Nucleotides and nucleic acids: 6, 6
- Methylglyoxal Metabolism: 6, 12
- Anaplerotic Reactions: 6, 8
- Central Metabolism: 5, 9
- Putative Transporters: 5, 2
- NAD Metabolism: 5, 4
- Sulfur metabolism: 4, 3
- Energy Metabolism: 4, 4
- Glutamate metabolism: 4, 8
- Glycolysis: 3, 4
- Aromatic Acid Breakdown: 3, 5
- Lipids: 3, 3
- Fatty Acid Degradation: 3, 6
- Propanoate metabolism: 3, 4
- Butanoate metabolism: 3, 2
- Lysine biosynthesis: 3, 2
- TCA cycle: 3, 4
- Glycerolipid metabolism: 3, 4
- Other Amino Acid Metabolism: 3, 6
- Pyrimidine catabolism: 3, 3
- Fatty acid activation: 3, 2
- Membrane bioenergetics: 3, 2
- Glyoxylate and dicarboxylate metabolism: 3, 6
- Glycine, serine, alanine, and threonine metabolism: 3, 3
- Mannan Metabolism: 3, 1
- Pentose and glucuronate interconversions: 3, 3
- Nucleotide Metabolism: 2, 2
- Nucleotides: 2, 3
- Amino Acid Metabolism: 2, 3
- Redox Metabolism: 2, 3
- Alternate Carbon and Nitrogen source, Amines and Polyamines Metabolism: 2, 3
- Starch and sucrose metabolism: 2, 3
- Folate biosynthesis: 2, 2
- Riboflavin metabolism: 2, 3
- Polyprenyl Metabolism: 2, 1
- Galactose metabolism: 2, 0
- Xylan Metabolism: 2, 1
- Glyoxylate Metabolism: 2, 3
- Glutathione metabolism: 2, 2
- Terpenoid backbone biosynthesis: 2, 2
- Fructose and mannose metabolism: 2, 2
- Sugar Metabolism: 2, 1
- Biomass and maintenance functions: 2, 3
- Gluconeogenesis: 2, 1
- Respiration: 2, 2
- Ubiquinone and other terpenoid-quinone biosynthesis: 1, 0
- Benzoate degradation: 1, 2
- Urea cycle and metabolism of amino groups: 1, 1
- Carbohydrate Metabolism: 1, 0
- Pyruvate Met: 1, 1
- Coenzymes and prosthetic groups: 1, 1
- Purine metabolism (De novo): 1, 2
- IMP Biosynthesis: 1, 2
- Stickland Reaction: 1, 1
- Phenylalanine, tyrosine and tryptophan biosynthesis: 1, 0
- Glycine, serine and threonine metabolism: 1, 2
- Cellulose Metabolism: 1, 1
- Other function: 1, 1
- UTP/CTP de novo Synthesis: 1, 1
- Tetrahydrobiopterin: 1, 0
- Respiratory chain: 1, 0
- Methane metabolism: 1, 4
- Photosynthesis: 1, 0
- Membrane Metabolism: 1, 0
- Calvin cycle/Pentose phosphate pathway: 1, 1
- Purine metabolism: 1, 1
- Channel-type facilitator: 1, 6
- 1 2 Propanediol Catabolism: 1, 1
- Inositol Metabolism: 1, 1
- Other: 1, 0
- Homogentisate Pathway: 1, 1
- Fatty Acid Metabolism: 1, 0
- Vitamin B6 metabolism: 1, 1
- PEP-dependent transporter: 1, 0
- Secondary transporters: 1, 0
- Alanine, aspartate and glutamate metabolism: 1, 1
- Oxidoreduction of electron transfer metabolites: 1, 1
- SUCC transport: 1, 1
- Sulfur Cysteine and methionine metabolism: 1, 0
- Cofactor and Prosthetic Group Metabolism: 1, 4
- ATP-driven transport: 1, 5
- Thiamine metabolism: 1, 0
- Tryptophan metabolism: 1, 5
- UREA CYCLE: 1, 7
- Transport, ABC system: 1, 5

Biomass reaction Biomass reaction: 0.000215957 10-Formyltetrahydrofolate + 0.497466 L-Alanine + 0.000215957 S-Adenosyl-L-methionine + 0.286451 L-Arginine + 0.233442 L-Asparagine + 0.233442 L-Aspartate + 52.4155 ATP + 0.00504062 Calcium + 0.00504062 Chloride + 0.000557809 Coenzyme A + 9.68419e-05 Co2+ + 0.129292 CTP + 0.000686609 Cu2+ + 0.0886878 L-Cysteine + 0.0253397 DATP + 0.0261638 DCTP + 0.0261638 DGTP + 0.0253397 DTTP + 0.000215957 Flavin adenine dinucleotide oxidized + 0.00650293 Fe2+ + 0.00756142 Fe3+ + 0.254849 L-Glutamine + 0.254849 L-Glutamate + 0.59329 Glycine + 0.208303 GTP + 47.0666 H2O + 0.0917461 L-Histidine + 0.281354 L-Isoleucine + 0.189029 Potassium + 0.436303 L-Leucine + 0.332324 L-Lysine + 0.148832 L-Methionine + 0.00840103 Magnesium + 0.000215957 5,10-Methylenetetrahydrofolate + 0.000669178 Mn2+ + 9.68419e-05 Menaquinol 8 + 0.00177318 Nicotinamide adenine dinucleotide + 0.000432883 Nicotinamide adenine dinucleotide phosphate + 0.179414 L-Phenylalanine + 0.214074 L-Proline + 0.000215957 Pyridoxal 5'-phosphate + 0.000215957 Riboflavin + 0.208977 L-Serine + 0.004201 Sulfate + 0.000215957 5,6,7,8-Tetrahydrofolate + 0.000215957 Thiamine diphosphate + 0.245675 L-Threonine + 0.0550478 L-Tryptophan + 0.133541 L-Tyrosine + 0.0968419 Undecaprenyl-diphospho-N-acetylmuramoyl-(N-acetylglucosamine)-L-ala-D-glu-meso-2,6-diaminopimeloyl-D-ala-D-ala + 0.139553 UTP + 0.409798 L-Valine + 0.000330231 Zinc => 52.2462 ADP + 52.2462 H+ + 52.242 Phosphate + 0.749462 Diphosphate